# Cysteine and methionine metabolism - Aythya fuligula (tufted duck)
KEGG pathway aful00270
Organism: Aythya fuligula (tufted duck) (Eukaryotes > Animals > Birds > Anseriformes)
Genes are placed on KEGG's reference pathway by orthology. The organism may not use every step.
Class: Metabolism > Amino acid metabolism

Methionine degradation (module M00035, complete in this genome)
Step 1: L-Methionine => S-Adenosyl-L-methionine. Orthophosphate + Diphosphate + S-Adenosyl-L-methionine <=> ATP + L-Methionine + H2O (R00177, EC 2.5.1.6). Catalysed by S-adenosylmethionine synthetase: MAT2B (116494868), MAT2A (116499459), 116500750, MAT1A (116491470).
Step 2: S-Adenosyl-L-methionine => S-Adenosyl-L-homocysteine. S-Adenosyl-L-methionine + DNA cytosine <=> S-Adenosyl-L-homocysteine + 5-Methylcytosine in DNA (R04858, EC 2.1.1.37). Catalysed by DNA (cytosine-5)-methyltransferase 1: DNMT1 (116500065); DNA (cytosine-5)-methyltransferase 3: DNMT3A (116487919); DNA (cytosine-5)-methyltransferase 3B: DNMT3B (116495723).
Step 3: S-Adenosyl-L-homocysteine => L-Homocysteine. S-Adenosyl-L-homocysteine + H2O <=> Adenosine + L-Homocysteine (R00192, EC 3.13.2.1). Catalysed by adenosylhomocysteinase: AHCYL2 (116497479), AHCYL1 (116498843), AHCY (116495649).
Step 4: L-Serine + L-Homocysteine => L-Cystathionine. L-Serine + L-Homocysteine <=> L-Cystathionine + H2O (R01290, EC 4.2.1.22). Catalysed by cystathionine beta-synthase: 116497513, 116489662.

Methionine salvage pathway (module M00034, partly present)
Step 1: L-Methionine => S-Adenosyl-L-methionine. Reaction R00177 (MAT2B, MAT2A, 116500750, MAT1A), as in step 1 of module M00035.
Step 2: S-Adenosyl-L-methionine => S-Adenosylmethioninamine. S-Adenosyl-L-methionine + H+ <=> S-Adenosylmethioninamine + CO2 (R00178, EC 4.1.1.50). Catalysed by S-adenosylmethionine decarboxylase: AMD1 (116487654).
Step 3: S-Adenosylmethioninamine => 5'-Methylthioadenosine. S-Adenosylmethioninamine + Putrescine <=> 5'-Methylthioadenosine + Spermidine (R01920, EC 2.5.1.16). Catalysed by spermidine synthase: SRM (116497536).
Step 4: 5'-Methylthioadenosine => 5-Methylthio-D-ribose. Reaction R01401. No gene is listed for this step.
Step 5: 5-Methylthio-D-ribose => S-Methyl-5-thio-D-ribose 1-phosphate. Reaction R04143. No gene is listed for this step.
- Alternative to steps 4-5: 5'-Methylthioadenosine => S-Methyl-5-thio-D-ribose 1-phosphate. 5'-Methylthioadenosine + Orthophosphate <=> Adenine + S-Methyl-5-thio-D-ribose 1-phosphate (R01402, EC 2.4.2.28). Catalysed by 5'-methylthioadenosine phosphorylase: MTAP (116500686); purine-nucleoside/S-methyl-5'-thioadenosine phosphorylase / adenosine deaminase: LACC1 (116498785).
Step 6: S-Methyl-5-thio-D-ribose 1-phosphate => S-Methyl-5-thio-D-ribulose 1-phosphate. Reaction R04420. No gene is listed for this step.
Step 7: S-Methyl-5-thio-D-ribulose 1-phosphate => 2,3-Diketo-5-methylthiopentyl-1-phosphate. S-Methyl-5-thio-D-ribulose 1-phosphate <=> 2,3-Diketo-5-methylthiopentyl-1-phosphate + H2O (R07392, EC 4.2.1.109). Catalysed by methylthioribulose-1-phosphate dehydratase: APIP (116490109).
Step 8: 2,3-Diketo-5-methylthiopentyl-1-phosphate => 2-Hydroxy-3-keto-5-methylthiopentenyl-1-phosphate. Reaction R07393. No gene is listed for this step.
Step 9: 2-Hydroxy-3-keto-5-methylthiopentenyl-1-phosphate => 1,2-Dihydroxy-5-(methylthio)pent-1-en-3-one. Reaction R07394. No gene is listed for this step.
- Alternative to steps 8-9: 2,3-Diketo-5-methylthiopentyl-1-phosphate => 1,2-Dihydroxy-5-(methylthio)pent-1-en-3-one. 2,3-Diketo-5-methylthiopentyl-1-phosphate + H2O <=> 1,2-Dihydroxy-5-(methylthio)pent-1-en-3-one + Orthophosphate (R07395, EC 3.1.3.77). Catalysed by enolase-phosphatase E1: ENOPH1 (116488869).
Step 10: 1,2-Dihydroxy-5-(methylthio)pent-1-en-3-one => 4-Methylthio-2-oxobutanoic acid. 1,2-Dihydroxy-5-(methylthio)pent-1-en-3-one + Oxygen <=> 4-Methylthio-2-oxobutanoic acid + Formate (R07364, EC 1.13.11.54). Catalysed by 1,2-dihydroxy-3-keto-5-methylthiopentene dioxygenase: ADI1 (116488150).
Step 11: 4-Methylthio-2-oxobutanoic acid => L-Methionine. 4-Methylthio-2-oxobutanoic acid + L-Glutamate <=> L-Methionine + 2-Oxoglutarate (R07396, EC 2.6.1.5). Catalysed by tyrosine aminotransferase: TAT (116493807).

Further reactions
- L-Cystathionine => L-Homocysteine. L-Cystathionine + H2O <=> L-Homocysteine + Ammonia + Pyruvate (R01286, EC 4.4.1.13). Catalysed by kynurenine---oxoglutarate transaminase / cysteine-S-conjugate beta-lyase / glutamine---phenylpyruvate transaminase: KYAT3 (116491747), KYAT1 (116497058).
- L-Homocysteine => L-Methionine. 5-Methyltetrahydrofolate + L-Homocysteine <=> Tetrahydrofolate + L-Methionine (R00946, EC 2.1.1.13). Catalysed by 5-methyltetrahydrofolate--homocysteine methyltransferase: MTR (116487877).
- L-Cystathionine <=> L-Cysteine. L-Cystathionine + H2O <=> L-Cysteine + Ammonia + 2-Oxobutanoate (R01001, EC 4.4.1.1). Catalysed by cystathionine gamma-lyase: CTH (116491813).
- 4-Methylthio-2-oxobutanoic acid => L-Methionine. L-Methionine + H2O + Oxygen <=> 4-Methylthio-2-oxobutanoic acid + Ammonia + Hydrogen peroxide (R00648, EC 1.4.3.2). Catalysed by L-amino-acid oxidase: IL4I1 (116500228).
- S-Adenosyl-L-methionine => S-Adenosyl-L-homocysteine. S-Adenosyl-L-methionine + Glycine <=> S-Adenosyl-L-homocysteine + Sarcosine (R00367, EC 2.1.1.20). Catalysed by glycine N-methyltransferase: GNMT (116488118).
- S-Adenosylmethioninamine => 5'-Methylthioadenosine. S-Adenosylmethioninamine + Spermidine <=> 5'-Methylthioadenosine + Spermine (R02869, EC 2.5.1.22). Catalysed by spermine synthase: SMS (116489651).
- 1,2-Dihydroxy-5-(methylthio)pent-1-en-3-one => 3-(Methylthio)propanoate. 1,2-Dihydroxy-5-(methylthio)pent-1-en-3-one + Oxygen <=> 3-(Methylthio)propanoate + Formate + CO (R07363, EC 1.13.11.53). Catalysed by 1,2-dihydroxy-3-keto-5-methylthiopentene dioxygenase: ADI1.
- L-Homocysteine => L-Methionine. Betaine + L-Homocysteine <=> N,N-Dimethylglycine + L-Methionine (R02821, EC 2.1.1.5). Catalysed by betaine-homocysteine S-methyltransferase: 116500626.
- 2-Oxobutanoate <=> (S)-2-Aminobutanoate. (S)-2-Aminobutanoate + 2-Oxoglutarate <=> 2-Oxobutanoate + L-Glutamate (R10991, EC 2.6.1.42). Catalysed by branched-chain amino acid aminotransferase: BCAT1 (116489882).
- (S)-2-Aminobutanoate => gamma-L-Glutamyl-L-2-aminobutyrate. ATP + L-Glutamate + (S)-2-Aminobutanoate <=> ADP + Orthophosphate + gamma-L-Glutamyl-L-2-aminobutyrate (R10993, EC 6.3.2.2). Catalysed by glutamate---cysteine ligase catalytic subunit: GCLC (116487647); glutamate---cysteine ligase regulatory subunit: GCLM (116492007).
- gamma-L-Glutamyl-L-2-aminobutyrate => Ophthalmate. ATP + gamma-L-Glutamyl-L-2-aminobutyrate + Glycine <=> ADP + Orthophosphate + Ophthalmate (R10994, EC 6.3.2.3). Catalysed by glutathione synthase: GSS (116495911).
- 2-Oxobutanoate <=> (S)-2-Aminobutanoate. L-Alanine + 2-Oxobutanoate <=> Pyruvate + (S)-2-Aminobutanoate (R10992, EC 2.6.1.44). Catalysed by alanine-glyoxylate transaminase / (R)-3-amino-2-methylpropionate-pyruvate transaminase: AGXT2 (116500789).
- L-Cysteine <=> Pyruvate. L-Cysteine + H2O <=> Hydrogen sulfide + Pyruvate + Ammonia (R00782, EC 4.4.1.1, 4.4.1.13). Catalysed by kynurenine---oxoglutarate transaminase / cysteine-S-conjugate beta-lyase / glutamine---phenylpyruvate transaminase: KYAT3, KYAT1; cystathionine gamma-lyase: CTH.
- L-Cysteine => 3-Sulfino-L-alanine. L-Cysteine + Oxygen <=> 3-Sulfino-L-alanine (R00893, EC 1.13.11.20). Catalysed by cysteine dioxygenase: CDO1 (116501124).
- 3-Sulfino-L-alanine => 3-Sulfinylpyruvate. 3-Sulfino-L-alanine + 2-Oxoglutarate <=> 3-Sulfinylpyruvate + L-Glutamate (R02619, EC 2.6.1.1). Catalysed by aspartate aminotransferase, cytoplasmic: GOT1 (116491560); aspartate aminotransferase, mitochondrial: GOT2 (116494014).
- Mercaptopyruvate => 3-Mercaptolactate. 3-Mercaptolactate + NAD+ <=> Mercaptopyruvate + NADH + H+ (R03104, EC 1.1.1.27). Catalysed by L-lactate dehydrogenase: LDHB (116501872), LDHA (116489949).
- Mercaptopyruvate => Pyruvate. Mercaptopyruvate + Thioredoxin <=> Hydrogen sulfide + Pyruvate + Thioredoxin disulfide (R03105, EC 2.8.1.2). Catalysed by thiosulfate/3-mercaptopyruvate sulfurtransferase: MPST (116502004), TST (116494528).
- L-Cysteine <=> Mercaptopyruvate. L-Cysteine + 2-Oxoglutarate <=> Mercaptopyruvate + Glutamate (R00896, EC 2.6.1.1). Catalysed by aspartate aminotransferase, cytoplasmic: GOT1; aspartate aminotransferase, mitochondrial: GOT2.
- L-Cysteate <=> 3-Sulfopyruvate. L-Cysteate + 2-Oxoglutarate <=> 3-Sulfopyruvate + L-Glutamate (R02433, EC 2.6.1.1). Catalysed by aspartate aminotransferase, cytoplasmic: GOT1; aspartate aminotransferase, mitochondrial: GOT2.
- L-Cystine => Thiocysteine. L-Cystine + H2O <=> Pyruvate + Ammonia + Thiocysteine (R02408, EC 4.4.1.1, 4.4.1.13). Catalysed by kynurenine---oxoglutarate transaminase / cysteine-S-conjugate beta-lyase / glutamine---phenylpyruvate transaminase: KYAT3, KYAT1; cystathionine gamma-lyase: CTH.
- L-Serine => Dehydroalanine. L-Serine <=> Dehydroalanine + H2O (R00590, EC 4.3.1.17). Catalysed by L-serine/L-threonine ammonia-lyase: SDSL (116496369).
- O-Phospho-L-serine <=> 3-Phosphonooxypyruvate. O-Phospho-L-serine + 2-Oxoglutarate <=> 3-Phosphonooxypyruvate + L-Glutamate (R04173, EC 2.6.1.52). Catalysed by phosphoserine aminotransferase: PSAT1 (116500887).
- 3-Phosphonooxypyruvate <=> 3-Phospho-D-glycerate. 3-Phospho-D-glycerate + NAD+ <=> 3-Phosphonooxypyruvate + NADH + H+ (R01513, EC 1.1.1.95). Catalysed by D-3-phosphoglycerate dehydrogenase / 2-oxoglutarate reductase: PHGDH (116492006).
- (2R)-3-Sulfolactate <=> 3-Sulfopyruvate. (2R)-3-Sulfolactate + NAD+ <=> 3-Sulfopyruvate + NADH + H+ (R07136, EC 1.1.1.37). Catalysed by malate dehydrogenase: MDH1 (116487929); malate dehydrogenase: MDH2 (116497339).

Modules complete in this genome
- Methionine degradation (M00035)
- Cysteine biosynthesis, homocysteine + serine => cysteine (M00338)
